Organism: Oryza brachyantha
Source: PlantRegMap
Method: promoter scan with the factor's binding motif, no further support

Genes with the motif in their promoter (425):
EPlOBRG00000000017, EPlOBRG00000000033, EPlOBRG00000000042, EPlOBRG00000000222, EPlOBRG00000000615, EPlOBRG00000000661, EPlOBRG00000000777, EPlOBRG00000000820, EPlOBRG00000001069, EPlOBRG00000001103, EPlOBRG00000001132, EPlOBRG00000001133, EPlOBRG00000001136, EPlOBRG00000001137, EPlOBRG00000001219, EPlOBRG00000001228, EPlOBRG00000001230, EPlOBRG00000001300, EPlOBRG00000002049, EPlOBRG00000002050, EPlOBRG00000002054, OB0039G10050, OB0043G10080, OB0047G10150, OB0057G10010,
OB0058G10030, OB0078G10020, OB0123G10010, OB0137G10040, OB01G10510, OB01G10530, OB01G11820, OB01G11910, OB01G12010, OB01G12120, OB01G13800, OB01G15420, OB01G15560, OB01G15630, OB01G16060, OB01G17330, OB01G18180, OB01G18730, OB01G19120, OB01G19540, OB01G21460, OB01G21590, OB01G23380, OB01G24260, OB01G24450,
OB01G26020, OB01G26980, OB01G27090, OB01G27230, OB01G27740, OB01G27760, OB01G28360, OB01G28390, OB01G28880, OB01G29930, OB01G30600, OB01G31680, OB01G32440, OB01G32700, OB01G33040, OB01G33070, OB01G34470, OB01G35830, OB01G37470, OB01G37690, OB01G38750, OB01G39810, OB01G41520, OB01G42130, OB01G42680,
OB01G44020, OB01G45110, OB01G46910, OB01G47960, OB01G48010, OB01G49030, OB01G50350, OB01G50780, OB01G51720, OB01G52380, OB01G52390, OB01G52660, OB01G52980, OB01G53260, OB01G54050, OB01G54360, OB02G10360, OB02G10770, OB02G10860, OB02G12010, OB02G12230, OB02G12530, OB02G15130, OB02G16330, OB02G17320,
OB02G19660, OB02G21570, OB02G21880, OB02G24250, OB02G25060, OB02G29260, OB02G31510, OB02G31830, OB02G32440, OB02G32960, OB02G33860, OB02G34480, OB02G35240, OB02G35900, OB02G36320, OB02G36800, OB02G37020, OB02G37210, OB02G37400, OB02G37650, OB02G38860, OB02G39200, OB02G39910, OB02G40070, OB02G41220,
OB02G41520, OB02G44300, OB02G44440, OB02G45370, OB03G10080, OB03G10240, OB03G10260, OB03G10600, OB03G12140, OB03G12540, OB03G14190, OB03G14690, OB03G16290, OB03G16740, OB03G17330, OB03G18130, OB03G18470, OB03G21420, OB03G21430, OB03G22350, OB03G22710, OB03G24950, OB03G26300, OB03G27560, OB03G29700,
OB03G29760, OB03G30040, OB03G30090, OB03G32530, OB03G34180, OB03G34810, OB03G37730, OB03G38090, OB03G41350, OB03G41410, OB03G42510, OB03G42640, OB03G42990, OB03G44040, OB03G44080, OB03G46110, OB03G47470, OB03G48060, OB03G48180, OB03G48640, OB04G11210, OB04G11660, OB04G12970, OB04G13900, OB04G14980,
OB04G15330, OB04G15940, OB04G17910, OB04G20310, OB04G20370, OB04G20380, OB04G20660, OB04G21950, OB04G22650, OB04G22900, OB04G22910, OB04G23180, OB04G24680, OB04G25660, OB04G27830, OB04G27840, OB04G28290, OB04G28370, OB04G29570, OB04G29850, OB04G31000, OB04G32290, OB04G32580, OB04G33250, OB04G33690,
OB04G33830, OB04G34990, OB04G35580, OB04G36600, OB04G36900, OB04G37030, OB04G37580, OB05G10140, OB05G10840, OB05G11180, OB05G11690, OB05G11870, OB05G16620, OB05G16720, OB05G18300, OB05G22470, OB05G22670, OB05G24880, OB05G25160, OB05G25840, OB05G28450, OB05G30370, OB05G31270, OB05G32180, OB05G32240,
OB05G32350, OB05G32360, OB05G32520, OB05G32680, OB05G33110, OB05G33600, OB05G33610, OB05G34860, OB05G34910, OB05G35150, OB05G35550, OB05G35560, OB06G11160, OB06G11730, OB06G12320, OB06G13000, OB06G14070, OB06G14270, OB06G14730, OB06G15390, OB06G15950, OB06G16110, OB06G16880, OB06G16890, OB06G17960,
OB06G17990, OB06G18430, OB06G21730, OB06G21970, OB06G22220, OB06G22360, OB06G22370, OB06G22380, OB06G24210, OB06G24860, OB06G24870, OB06G27440, OB06G27740, OB06G27810, OB06G27860, OB06G29270, OB06G29390, OB06G29940, OB06G32450, OB06G32490, OB06G32600, OB06G32940, OB06G34260, OB06G35090, OB06G35110,
OB06G35810, OB07G10110, OB07G10440, OB07G12030, OB07G13370, OB07G15080, OB07G15240, OB07G16680, OB07G16860, OB07G16940, OB07G18460, OB07G21040, OB07G21760, OB07G21820, OB07G22490, OB07G22860, OB07G24950, OB07G25440, OB07G26100, OB07G26110, OB07G26320, OB07G26540, OB07G26730, OB07G27450, OB07G28440,
OB07G30830, OB07G31580, OB07G31590, OB07G32020, OB08G10170, OB08G10440, OB08G11260, OB08G11490, OB08G13370, OB08G13840, OB08G15290, OB08G15750, OB08G16130, OB08G17050, OB08G18190, OB08G18560, OB08G19540, OB08G20470, OB08G20620, OB08G21590, OB08G21720, OB08G22120, OB08G22410, OB08G23820, OB08G24620,
OB08G25040, OB08G25910, OB08G26760, OB08G27480, OB08G28660, OB08G29320, OB08G29680, OB08G30850, OB08G30860, OB09G10410, OB09G10450, OB09G11900, OB09G11970, OB09G13500, OB09G15910, OB09G16320, OB09G18620, OB09G20850, OB09G21700, OB09G21710, OB09G21900, OB09G21950, OB09G22230, OB09G22920, OB09G24280,
OB09G24430, OB09G26570, OB10G13520, OB10G14220, OB10G14240, OB10G15000, OB10G15200, OB10G15370, OB10G15810, OB10G16460, OB10G16870, OB10G19810, OB10G21310, OB10G22330, OB10G22360, OB10G22780, OB10G23370, OB10G24640, OB10G25330, OB10G25760, OB10G26060, OB11G11200, OB11G11210, OB11G11320, OB11G11340,
OB11G11560, OB11G13500, OB11G14830, OB11G15480, OB11G15650, OB11G16130, OB11G16160, OB11G16930, OB11G17220, OB11G17520, OB11G18000, OB11G18470, OB11G18630, OB11G19190, OB11G21220, OB11G21230, OB11G21570, OB11G22460, OB11G22940, OB11G28090, OB11G28100, OB12G11410, OB12G11420, OB12G11630, OB12G11910,
OB12G12630, OB12G13240, OB12G14350, OB12G14370, OB12G14380, OB12G15390, OB12G16000, OB12G16320, OB12G16480, OB12G17960, OB12G19420, OB12G19460, OB12G21080, OB12G21240, OB12G21600, OB12G21930, OB12G22260, OB12G23130, OB12G23160, OB12G24350, OB12G24430, OB12G25490, OB12G25860, OB12G25990, OB12G26260

Regulon: OB03G42170 targets
